L-isoleucine biosynthesis in Roseibium album

Class: Amino-acid biosynthesis. Proteins placed by automatic annotation (unreviewed entries).

Sub-pathway: 2-oxobutanoate from L-threonine
Step 1 of 1: threonine ammonia-lyase (EC 4.3.1.19). Genes: ilvA (LA5096_02486, A0A0M6Z751)
  L-threonine = 2-oxobutanoate + NH4(+) [RHEA:22108]

Sub-pathway: 2-oxobutanoate from pyruvate
Step 1 of 3: (R)-citramalate synthase (EC 2.3.3.21). Genes: leuA_1 (LA5096_04343, A0A0M7AVQ6)
  pyruvate + acetyl-CoA + H2O = (3R)-citramalate + CoA + H(+) [RHEA:19045]

Sub-pathway: L-isoleucine from 2-oxobutanoate
Step 1 of 4: acetolactate synthase (EC 2.2.1.6). Genes: ilvI_2 (LA5096_04749, A0A0M7AMT4), ilvH (LA5096_04750, A0A0M7AQJ6)
  2 pyruvate + H(+) = (2S)-2-acetolactate + CO2 [RHEA:25249]
Step 2 of 4: ketol-acid reductoisomerase (NADP(+)) (EC 1.1.1.86); ketol-acid reductoisomerase [NAD(P)(+)] (EC 1.1.1.383). Genes: ilvC (LA5096_04775, A0A0M7ART1)
  (2R)-2,3-dihydroxy-3-methylbutanoate + NADP(+) = (2S)-2-acetolactate + NADPH + H(+) [RHEA:22068]
  (2R,3R)-2,3-dihydroxy-3-methylpentanoate + NADP(+) = (S)-2-ethyl-2-hydroxy-3-oxobutanoate + NADPH + H(+) [RHEA:13493]
Step 3 of 4: dihydroxy-acid dehydratase (EC 4.2.1.9). Genes: ilvD (LA5096_04494, A0A0M7AV91)
  (2R)-2,3-dihydroxy-3-methylbutanoate = 3-methyl-2-oxobutanoate + H2O [RHEA:24809]
  (2R,3R)-2,3-dihydroxy-3-methylpentanoate = (S)-3-methyl-2-oxopentanoate + H2O [RHEA:27694]
Step 4 of 4: branched-chain-amino-acid transaminase (EC 2.6.1.42). Genes: ilvE_4 (LA5096_05166, A0A0M7ATU4)
  L-valine + 2-oxoglutarate = 3-methyl-2-oxobutanoate + L-glutamate [RHEA:24813]
  L-isoleucine + 2-oxoglutarate = (S)-3-methyl-2-oxopentanoate + L-glutamate [RHEA:24801]
  L-leucine + 2-oxoglutarate = 4-methyl-2-oxopentanoate + L-glutamate [RHEA:18321]
